# Dioxin degradation - Enterobacteriaceae bacterium S05
KEGG pathway ebu00621
Organism: Enterobacteriaceae bacterium S05 (Prokaryotes > Bacteria > Enterobacteria > unclassified Enterobacteriaceae)
Genes are placed on KEGG's reference pathway by orthology. The organism may not use every step.
Class: Metabolism > Xenobiotics biodegradation and metabolism

[Reactions]
* 2-Hydroxy-2,4-pentadienoate => 4-Hydroxy-2-oxopentanoate. 2-Hydroxy-2,4-pentadienoate + H2O <=> 4-Hydroxy-2-oxopentanoate (R02601, EC 4.2.1.80). Catalysed by 2-keto-4-pentenoate hydratase: CUC76_00395.
* 4-Hydroxy-2-oxopentanoate => Pyruvate + Acetaldehyde. Acetaldehyde + Pyruvate <=> 4-Hydroxy-2-oxopentanoate (R00750, EC 4.1.3.39). Catalysed by 4-hydroxy 2-oxovalerate aldolase: dmpG (CUC76_00405).
* Acetaldehyde => Acetyl-CoA. Acetaldehyde + CoA + NAD+ <=> Acetyl-CoA + NADH + H+ (R00228, EC 1.2.1.10). Catalysed by acetaldehyde dehydrogenase: CUC76_00400.
* 2-Hydroxymuconate <=> gamma-Oxalocrotonate (R03966, EC 5.3.2.6). Catalysed by 4-oxalocrotonate tautomerase: CUC76_01655.
